A KEGG organism pathway
Organism: Sphingomonas nostoxanthinifaciens (Prokaryotes > Bacteria > Alphaproteobacteria > Sphingomonas)
Projected from a reference pathway through KEGG orthologs, so not all of it need apply to this organism.
Only part of this genome's gene assignments is listed here.

Reaction sequence 1 (genes listed for only part of it)
Step 1: Chorismate => Anthranilate. Chorismate + Ammonia <=> Anthranilate + Pyruvate + H2O (R00985, EC 4.1.3.27). Catalysed by anthranilate synthase component I: trpE (K8P63_03795). Alternatively: Chorismate + L-Glutamine <=> Anthranilate + Pyruvate + L-Glutamate (R00986, EC 4.1.3.27). Catalysed by anthranilate synthase component I: trpE.
Step 2: Anthranilate <=> N-(5-Phospho-D-ribosyl)anthranilate. N-(5-Phospho-D-ribosyl)anthranilate + Diphosphate <=> Anthranilate + 5-Phospho-alpha-D-ribose 1-diphosphate (R01073, EC 2.4.2.18). Catalysed by anthranilate phosphoribosyltransferase: trpD (K8P63_03810).
Step 3: N-(5-Phospho-D-ribosyl)anthranilate <=> 1-(2-Carboxyphenylamino)-1-deoxy-D-ribulose 5-phosphate. Reaction R03509.
Step 4: 1-(2-Carboxyphenylamino)-1-deoxy-D-ribulose 5-phosphate <=> Indoleglycerol phosphate. 1-(2-Carboxyphenylamino)-1-deoxy-D-ribulose 5-phosphate <=> Indoleglycerol phosphate + CO2 + H2O (R03508, EC 4.1.1.48). Catalysed by indole-3-glycerol phosphate synthase: trpC (K8P63_03815).
Step 5: Indoleglycerol phosphate <=> L-Tryptophan. L-Serine + Indoleglycerol phosphate <=> L-Tryptophan + D-Glyceraldehyde 3-phosphate + H2O (R02722, EC 4.2.1.20). Catalysed by tryptophan synthase alpha chain: trpA (K8P63_16275); tryptophan synthase beta chain: trpB (K8P63_16270).

Reaction sequence 2 (genes listed for only part of it)
Step 1: Phosphoenolpyruvate + D-Erythrose 4-phosphate => 2-Dehydro-3-deoxy-D-arabino-heptonate 7-phosphate. Reaction R01826.
Step 2: 2-Dehydro-3-deoxy-D-arabino-heptonate 7-phosphate => 3-Dehydroquinate. 2-Dehydro-3-deoxy-D-arabino-heptonate 7-phosphate <=> 3-Dehydroquinate + Orthophosphate (R03083, EC 4.2.3.4). Catalysed by 3-dehydroquinate synthase: aroB (K8P63_11270).
Step 3: 3-Dehydroquinate <=> 3-Dehydroshikimate. 3-Dehydroquinate <=> 3-Dehydroshikimate + H2O (R03084, EC 4.2.1.10). Catalysed by 3-dehydroquinate dehydratase I: aroD (K8P63_18370).
Step 4: 3-Dehydroshikimate <=> Shikimate. Reaction R02413.
Step 5: Shikimate => Shikimate 3-phosphate. Reaction R02412.
Step 6: Shikimate 3-phosphate <=> 5-O-(1-Carboxyvinyl)-3-phosphoshikimate. Phosphoenolpyruvate + Shikimate 3-phosphate <=> Orthophosphate + 5-O-(1-Carboxyvinyl)-3-phosphoshikimate (R03460, EC 2.5.1.19). Catalysed by 3-phosphoshikimate 1-carboxyvinyltransferase: aroA (K8P63_13010).
Step 7: 5-O-(1-Carboxyvinyl)-3-phosphoshikimate => Chorismate. 5-O-(1-Carboxyvinyl)-3-phosphoshikimate <=> Chorismate + Orthophosphate (R01714, EC 4.2.3.5). Catalysed by chorismate synthase: aroC (K8P63_00370).

Further reactions
- Phenylpyruvate <=> L-Phenylalanine. L-Phenylalanine + 2-Oxoglutarate <=> Phenylpyruvate + L-Glutamate (R00694, EC 2.6.1.9). Catalysed by histidinol-phosphate aminotransferase: hisC (K8P63_11010).
- 3-(4-Hydroxyphenyl)pyruvate <=> L-Tyrosine. L-Tyrosine + 2-Oxoglutarate <=> 3-(4-Hydroxyphenyl)pyruvate + L-Glutamate (R00734, EC 2.6.1.9). Catalysed by histidinol-phosphate aminotransferase: hisC.
- Indoleglycerol phosphate <=> Indole. Indoleglycerol phosphate <=> Indole + D-Glyceraldehyde 3-phosphate (R02340, EC 4.2.1.20). Catalysed by tryptophan synthase alpha chain: trpA; tryptophan synthase beta chain: trpB.
- Indole => L-Tryptophan. L-Serine + Indole <=> L-Tryptophan + H2O (R00674, EC 4.2.1.20). Catalysed by tryptophan synthase alpha chain: trpA; tryptophan synthase beta chain: trpB.

Name of this pathway: Phenylalanine, tyrosine and tryptophan biosynthesis - Sphingomonas nostoxanthinifaciens
KEGG pathway snos00400
Class: Metabolism > Amino acid metabolism

Modules complete in this genome
- Shikimate pathway, phosphoenolpyruvate + erythrose-4P => chorismate (M00022)
- Tryptophan biosynthesis, chorismate => tryptophan (M00023)
